Organism: Streptococcus oralis subsp. oralis. Proteins placed by automatic annotation (unreviewed entries).

Sub-pathway: protein N(6)-(lipoyl)lysine from lipoate
Step 1 of 2: lipoate--protein ligase (EC 6.3.1.20). Genes: B7712_06725 (A0A1X1ICP7)
  L-lysyl-[lipoyl-carrier protein] + (R)-lipoate + ATP = N(6)-[(R)-lipoyl]-L-lysyl-[lipoyl-carrier protein] + AMP + diphosphate + H(+) [RHEA:49288]

Pathway: protein lipoylation via exogenous pathway (protein modification) in Streptococcus oralis subsp. oralis.
